Intraflagellar transport proteins binding to dynein
Equus caballus pathway, WikiPathways WP4532
This pathway was inferred from Homo sapiens pathway WP4532.gpml (WP4532_r134753) with a 100.0% conversion rate.
Classified as: transport pathway; neuron; ciliary neurotrophic factor signaling pathway

Intraflagellar transport proteins (IFT) binding to dynein 1 and dynein 2

Steps of the pathway (the order is not curated; it follows the arrows of the diagram):
1. DYNLL2:DYNLT1:DYNC1LI1:DYNC1H1:DYNLRB1:DYNLL1:DYNC1I2:DYNC1I1:DYNLRB2:DYNLT3:DYNC1LI2 complex binds (WDR35, IFT122, IFT140, WDR19, IFT22, HSPB11 (IFT25), IFT27, IFT43, IFT46, IFT80, IFT81)
2. TCTEX1D2 (DYNLT2B):DYNC2I2:DYNC2H1:DYNC2LI1:DYNC2I1:DYNLL2:DYNLT1:DYNLRB1:DYNLL1:DYNLRB2:DYNLT3 complex binds (WDR35, IFT122, IFT140, WDR19, IFT22, HSPB11 (IFT25), IFT27, IFT43, IFT46, IFT80, IFT81)

Gene products (27): WDR35, IFT122, IFT140, WDR19, IFT22, IFT25, IFT27, IFT43, IFT46, IFT80, IFT81, DYNLL2, DYNLT2B, DYNLT1, DYNC1LI1, DYNC2I2, DYNC1H1, DYNLRB1, DYNC2H1, DYNC2LI1, DYNLL1, DYNC1I2, DYNC1I1, DYNLRB2, DYNC2I1, DYNLT3, DYNC1LI2

Diagram labels: IFT-A; IFT-B2; IFT-B1; Intraflagellar transport proteins; Dynein 1; Dynein 2; Heavy chain; Intermediate chain(s); Light intermediate chain(s); Light chains
References:
- Roberts AJ (2018) Emerging mechanisms of dynein transport in thecytoplasm versus the cilium. Biochem Soc Trans. PMID 30065109